Organism: Sphingobium scionense. Proteins placed by automatic annotation (unreviewed entries).

Sub-pathway: L-leucine from 3-methyl-2-oxobutanoate
Step 1 of 4: 2-isopropylmalate synthase (EC 2.3.3.13). Genes: leuA (GGQ90_000554, A0A7W6LLX9)
  3-methyl-2-oxobutanoate + acetyl-CoA + H2O = (2S)-2-isopropylmalate + CoA + H(+) [RHEA:21524]
Step 2 of 4: 3-isopropylmalate dehydratase (EC 4.2.1.33). Genes: leuC (GGQ90_003136, A0A7W6LRS9), leuD (GGQ90_003134, A0A7W6LRW8)
  (2R,3S)-3-isopropylmalate = (2S)-2-isopropylmalate [RHEA:32287]
Step 3 of 4: 3-isopropylmalate dehydrogenase (EC 1.1.1.85). Genes: leuB (GGQ90_001275, A0A7W6LNA5)
  (2R,3S)-3-isopropylmalate + NAD(+) = 4-methyl-2-oxopentanoate + CO2 + NADH [RHEA:32271]
Step 4 of 4: branched-chain-amino-acid transaminase (EC 2.6.1.42). Genes: GGQ90_004715 (A0A7W6LUX2)
  L-valine + 2-oxoglutarate = 3-methyl-2-oxobutanoate + L-glutamate [RHEA:24813]
  L-leucine + 2-oxoglutarate = 4-methyl-2-oxopentanoate + L-glutamate [RHEA:18321]
  L-isoleucine + 2-oxoglutarate = (S)-3-methyl-2-oxopentanoate + L-glutamate [RHEA:24801]

Pathway: L-leucine biosynthesis (amino-acid biosynthesis) in Sphingobium scionense.
